A KEGG organism pathway
Organism: Winslowiella toletana (Prokaryotes > Bacteria > Enterobacteria > Winslowiella)
Genes are placed on KEGG's reference pathway by orthology. The organism may not use every step.

## Reaction sequence 1 (genes listed for only part of it)
1. D-Glucose 1-phosphate => dTDP-glucose. dTTP + D-Glucose 1-phosphate <=> Diphosphate + dTDP-glucose (R02328, EC 2.7.7.24). Catalysed by glucose-1-phosphate thymidylyltransferase: rfbA (RIN69_21385).
2. dTDP-glucose => dTDP-4-oxo-6-deoxy-D-glucose. dTDP-glucose <=> dTDP-4-oxo-6-deoxy-D-glucose + H2O (R06513, EC 4.2.1.46). Catalysed by dTDP-glucose 4,6-dehydratase: rffG (RIN69_21390).
3. dTDP-4-oxo-6-deoxy-D-glucose => dTDP-4-dehydro-beta-L-rhamnose. Reaction R06514. No gene is listed for this step.
4. dTDP-4-dehydro-beta-L-rhamnose => dTDP-L-rhamnose. Reaction R02777. No gene is listed for this step.

This pathway is Polyketide sugar unit biosynthesis - Winslowiella toletana.
KEGG pathway eto00523
Class: Metabolism > Metabolism of terpenoids and polyketides
